Glycolysis / Gluconeogenesis in Streptomyces monomycini NRRL B 24309
Subsystem of EMBL GEMs Streptomyces monomycini NRRL B 24309, a genome-scale metabolic model of Streptomyces monomycini NRRL B 24309. It holds 20 reactions and 34 genes.
The model file names no subsystems; reactions are grouped by the subsystem or pathway that their identifiers have in BiGG, VMH, KEGG or MetaCyc, so a group may be only a fragment of its pathway.

1. Alcohol dehydrogenase (ethanol, NADP), EC 1.1.1.1, 1.1.1.184, 1.1.1.2
   Ethanol + NADP+ <-> Acetaldehyde + H+ + NADPH  (cytosol)
   Genes: WP_030018819.1 or WP_030020386.1

2. Enolase, EC 4.2.1.11
   D-Glycerate 2-phosphate <-> H2O + Phosphoenolpyruvate  (cytosol)
   Genes: WP_030021607.1

3. Pyruvate kinase, EC 2.7.1.40
   ADP + H+ + Phosphoenolpyruvate -> ATP + Pyruvate  (cytosol)
   Genes: WP_030020984.1 or WP_030023113.1

4. Phosphoenolpyruvate synthase, EC 2.7.9.2
   ATP + H2O + Pyruvate -> AMP + 2 H+ + Phosphoenolpyruvate + Phosphate  (cytosol)
   Genes: WP_030018724.1

5. Fructose-bisphosphate aldolase, EC 4.1.2.13
   D-Fructose 1,6-bisphosphate <-> Dihydroxyacetone phosphate + Glyceraldehyde 3-phosphate  (cytosol)
   Genes: WP_030023999.1 or WP_030025011.1

6. Triose-phosphate isomerase, EC 5.3.1.1
   Dihydroxyacetone phosphate <-> Glyceraldehyde 3-phosphate  (cytosol)
   Genes: WP_030017965.1 or WP_030017966.1 or WP_078624494.1

7. Fructose 6-phosphate aldolase, EC 4.1.2
   D-Fructose 6-phosphate <-> Dihydroxyacetone + Glyceraldehyde 3-phosphate  (cytosol)

8. Glyceraldehyde-3-phosphate dehydrogenase, EC 1.2.1.59
   Glyceraldehyde 3-phosphate + NAD+ + Phosphate <-> 3-Phospho-D-glyceroyl phosphate + H+ + NADH  (cytosol)
   Genes: WP_030017967.1 or WP_030019135.1

9. Phosphoglycerate kinase, EC 2.7.2.3
   3-Phospho-D-glycerate + ATP <-> 3-Phospho-D-glyceroyl phosphate + ADP  (cytosol)
   Genes: WP_030017966.1

10. Fructose-bisphosphatase, EC 3.1.3.11
   D-Fructose 1,6-bisphosphate + H2O -> D-Fructose 6-phosphate + Phosphate  (cytosol)
   Genes: WP_030022112.1 or WP_030024652.1

11. Glucose-6-phosphate isomerase, EC 5.3.1.9
   D-Glucose 6-phosphate <-> D-Fructose 6-phosphate  (cytosol)
   Genes: WP_030017961.1

12. Glycine-cleavage complex, EC 1.8.1.4
   NAD+ + Dihydrolipolprotein -> H+ + NADH + Lipoylprotein  (cytosol)
   Genes: WP_030017477.1 and WP_030025046.1

13. Hexokinase (D-glucose:ATP), EC 2.7.1.2
   ATP + D-Glucose -> ADP + D-Glucose 6-phosphate + H+  (cytosol)
   Genes: WP_030020869.1 or WP_030023632.1 or WP_030023694.1 or WP_033039650.1

14. PEPCK re, EC 4.1.1.32
   GTP + Oxaloacetate -> CO2 + GDP + Phosphoenolpyruvate  (cytosol)
   Genes: WP_030020652.1

15. Phosphoglycerate mutase, EC 5.4.2.12
   D-Glycerate 2-phosphate <-> 3-Phospho-D-glycerate  (cytosol)
   Genes: WP_030020927.1 or WP_030021014.1 or WP_030021451.1 or WP_030022784.1 or WP_030023316.1 or WP_033040187.1

16. 1,4-alpha-glucan branching enzyme (glycogen -> bglycogen), EC 2.4.1.18
   Glycogen -> Branching glycogen  (cytosol)
   Genes: WP_030018228.1

17. Glycogen debranching enzyme (bglycogen -> glycogen), EC 2.4.1.18
   Branching glycogen -> Glycogen  (cytosol)
   Genes: WP_033037189.1

18. Glycogen phosphorylase
   Glycogen + Phosphate -> D-Glucose 1-phosphate  (cytosol)
   Genes: WP_030018232.1

19. Glucose-1-phosphate adenylyltransferase, EC 2.7.7.27
   ATP + D-Glucose 1-phosphate + H+ -> ADPglucose + Diphosphate  (cytosol)
   Genes: WP_030019576.1

20. Glycogen synthase (ADPGlc), EC 2.4.1.21
   ADPglucose -> ADP + Glycogen + H+  (cytosol)
   Genes: WP_030019701.1